Organism: Spirodela polyrhiza
Source: MapMan bin assignment (PLAZA 5.0)

Genes assigned to this bin (1):
- Spipo32G0008700

MapMan bin: RNA processing > mRNA silencing > miRNA/siRNA methyltransferase (HEN1)
Identifier: 16.9.3
Parent bin: RNA processing > mRNA silencing
